Glutathione metabolism in Motiliproteus coralliicola

Class: Sulfur metabolism. Proteins placed by automatic annotation (unreviewed entries).

Member: gamma-glutamyltransferase (EC 2.3.2.2); glutathione gamma-glutamate hydrolase (EC 3.4.19.13). Genes: ggt (DV711_15455, A0A369WAF5)
  an N-terminal (5-L-glutamyl)-[peptide] + an alpha-amino acid = 5-L-glutamyl amino acid + an N-terminal L-alpha-aminoacyl-[peptide] [RHEA:23904]
  glutathione + H2O = L-cysteinylglycine + L-glutamate [RHEA:28807]
  an S-substituted glutathione + H2O = an S-substituted L-cysteinylglycine + L-glutamate [RHEA:59468]
